Mureine biosynthesis in Pradoshia D12

Genome GCF_008935075.1 (Bacilli); 11 of 11 orthologous groups present.

- MurA, UDP-N-acetylglucosamine enolpyruvyl transferase (COG0766; EC 2.5.1.7): F7984_RS17930 (WP_066103259.1, 433 aa), F7984_RS18135 (WP_066109346.1, 428 aa)
  phosphoenolpyruvate + UDP-N-acetyl-alpha-D-glucosamine = UDP-N-acetyl-3-O-(1-carboxyvinyl)-alpha-D-glucosamine + phosphate
- MurB, UDP-N-acetylmuramate dehydrogenase (COG0812; 1.3.1.98): F7984_RS16705 (WP_140461742.1, 304 aa)
  UDP-N-acetyl-alpha-D-muramate + NADP(+) = UDP-N-acetyl-3-O-(1-carboxyvinyl)-alpha-D-glucosamine + NADPH + H(+)
- MurC, UDP-N-acetylmuramate-alanine ligase (COG0773; EC 6.3.2.8): F7984_RS15450 (WP_066109068.1, 433 aa)
  UDP-N-acetyl-alpha-D-muramate + L-alanine + ATP = UDP-N-acetyl-alpha-D-muramoyl-L-alanine + ADP + phosphate + H(+)
- MurD, UDP-N-acetylmuramoylalanine-D-glutamate ligase (COG0771; EC 6.3.2.9): F7984_RS06360 (WP_140461237.1, 450 aa)
  UDP-N-acetyl-alpha-D-muramoyl-L-alanine + D-glutamate + ATP = UDP-N-acetyl-alpha-D-muramoyl-L-alanyl-D-glutamate + ADP + phosphate + H(+)
- MurE, UDP-N-acetylmuramyl tripeptide synthase (COG0769; EC 6.3.2.13): F7984_RS06350 (WP_066100709.1, 496 aa), F7984_RS07640 (WP_140461314.1, 481 aa)
  UDP-N-acetyl-alpha-D-muramoyl-L-alanyl-D-glutamate + meso-2,6-diaminopimelate + ATP = UDP-N-acetyl-alpha-D-muramoyl-L-alanyl-gamma-D-glutamyl-meso-2,6-diaminopimelate + ADP + phosphate + H(+)
- MurF, UDP-N-acetylmuramyl pentapeptide synthase (COG0770; EC 6.3.2.10): F7984_RS01225 (WP_140462287.1, 455 aa)
  UDP-N-acetyl-alpha-D-muramoyl-L-alanyl-gamma-D-glutamyl-L-lysine + D-alanyl-D-alanine + ATP = UDP-N-acetyl-alpha-D-muramoyl-L-alanyl-gamma-D-glutamyl-L-lysyl-D-alanyl-D-alanine + ADP + phosphate + H(+)
- Rfe, UDP-N-acetylmuramyl pentapeptide phosphotransferase/UDP-N-acetylglucosamine-1-phosphate transferase (COG0472; EC 2.7.8.13): F7984_RS06355 (WP_140461236.1, 324 aa), F7984_RS17545 (WP_140461827.1, 357 aa)
  UDP-N-acetyl-alpha-D-muramoyl-L-alanyl-gamma-D-glutamyl-L-lysyl-D-alanyl-D-alanine + di-trans,octa-cis-undecaprenyl phosphate = Mur2Ac(oyl-L-Ala-gamma-D-Glu-L-Lys-D-Ala-D-Ala)-di-trans,octa-cis-undecaprenyl diphosphate + UMP
- MurG, UDP-N-acetylglucosamine:LPS N-acetylglucosamine transferase (COG0707; EC 2.4.1.227): F7984_RS06370 (WP_139891298.1, 362 aa), F7984_RS08035 (WP_066099816.1, 355 aa)
  Mur2Ac(oyl-L-Ala-gamma-D-Glu-L-Lys-D-Ala-D-Ala)-di-trans,octa-cis-undecaprenyl diphosphate + UDP-N-acetyl-alpha-D-glucosamine = beta-D-GlcNAc-(1->4)-Mur2Ac(oyl-L-Ala-gamma-D-Glu-L-Lys-D-Ala-D-Ala)-di-trans,octa-cis-undecaprenyl diphosphate + UDP + H(+)
- MurI, Glutamate racemase (COG0796; EC 5.1.1.3): F7984_RS14855 (WP_066108716.1, 273 aa)
  L-glutamate = D-glutamate
- DdlA, D-alanine-D-alanine ligase (COG1181; EC 6.3.2.4): F7984_RS01100 (WP_140462292.1, 744 aa), F7984_RS01220 (WP_139892879.1, 357 aa)
  2 D-alanine + ATP = D-alanyl-D-alanine + ADP + phosphate + H(+)
- Alr, Alanine racemase (COG0787; EC 5.1.1.1): F7984_RS01260 (WP_066102467.1, 390 aa)
  L-alanine = D-alanine
